Pathway: Atrazine degradation - Pseudomonas multiresinivorans
KEGG pathway pmui00791
Organism: Pseudomonas multiresinivorans (Prokaryotes > Bacteria > other Gammaproteobacteria > Pseudomonas)
Genes are placed on KEGG's reference pathway by orthology. The organism may not use every step.
Class: Metabolism > Xenobiotics biodegradation and metabolism

Reactions
Urea => CO2. Urea + H2O <=> CO2 + 2 Ammonia (R00131, EC 3.5.1.5). Catalysed by urease subunit alpha: ureC (G4G71_06300); urease subunit beta: G4G71_06305; urease subunit gamma: G4G71_06315.
Urea => Urea-1-carboxylate. ATP + Urea + HCO3- <=> ADP + Orthophosphate + Urea-1-carboxylate (R00774, EC 6.3.4.6). Catalysed by urea/guanidine carboxylase: G4G71_26255.
Urea-1-carboxylate => CO2. Urea-1-carboxylate + H2O <=> 2 CO2 + 2 Ammonia (R00005, EC 3.5.1.54). Catalysed by allophanate hydrolase: atzF (G4G71_26260).
Urea => HCO3-. Urea + 2 H2O <=> HCO3- + 2 Ammonia (R13420, EC 3.5.1.5). Catalysed by urease subunit alpha: ureC; urease subunit beta: G4G71_06305; urease subunit gamma: G4G71_06315.
Biuret => Urea-1-carboxylate. Biuret + H2O <=> Urea-1-carboxylate + Ammonia (R05563, EC 3.5.1.84). Catalysed by biuret amidohydrolase: G4G71_14100.
ATP + Guanidine + HCO3- <=> ADP + Orthophosphate + Carboxyguanidine (R13626, EC 6.3.4.26). Catalysed by urea/guanidine carboxylase: G4G71_26255.
Carboxyguanidine + H2O <=> Urea-1-carboxylate + Ammonia (R13628, EC 3.5.1.140). Catalysed by carboxyguanidine deiminase: G4G71_26245; carboxyguanidine deiminase: G4G71_26250.
